IAA biosynthesis I

Organism: Selaginella moellendorffii
Source: Plant Reactome R-SMO-1119486; GO: obsolete indoleacetic acid biosynthetic process via tryptophan (GO:0009848)

Inferred computationally, by protein orthology, from the curated rice pathway; names of forms and residue numbers follow that pathway's proteins.

Part of: Hormone signaling, transport, and metabolism

Steps, following the curated links (steps without a link are placed after those that make their inputs):

1. Tryptophan aminotransferase
Inputs: 2OG + L-Trp
Outputs: L-Glu + indole-3-pyruvate
Compartment: cytosol
Catalysed by: Homologues of Tryptophan aminotransferase (LOC_OS05G07720.1), L-tryptophan:2-oxoglutarate transaminase activity (EC 2.6.1.27)
Where:
  2OG = 2-oxoglutarate(2-)
  L-Trp = L-tryptophan zwitterion
  L-Glu = L-glutamate(1-)
  indole-3-pyruvate = 3-(indol-3-yl)pyruvic acid
  Homologues of Tryptophan aminotransferase (LOC_OS05G07720.1) = any of LOC9653434, LOC9631994

2. indole-3-pyruvate+O2+NADPH+H+->indole-3-acetate+CO2+NADP++H2O
Inputs: indole-3-pyruvate + O2 + NADPH + H+
Outputs: IAA + CO2 + NADP+ + H2O
Compartment: cytosol
Where:
  IAA = indole-3-acetic acid

3. Aromatic-L-amino-acid decarboxylase
Inputs: L-Trp
Outputs: CO2 + tryptamine
Compartment: cytosol
Catalysed by: Homologues of Tryptophan decarboxylase (LOC_OS08G04560.1), aromatic-L-amino-acid decarboxylase activity (EC 4.1.1.28)
Where:
  Homologues of Tryptophan decarboxylase (LOC_OS08G04560.1) = any of LOC9649083, LOC9631175, LOC9639938, LOC9631762, TYDC4A, LOC9660958, LOC9631636, LOC9631173, LOC9634656
Next: step 4
Leads on, in another pathway, to: Strictosidine synthase (in Secologanin and strictosidine biosynthesis)

4. tryptamine+O2+NADPH->N-hydroxyl-tryptamine+H2O+NADP+
Inputs: tryptamine + O2 + NADPH + H+
Outputs: N-hydroxyl-tryptamine + H2O + NADP+
Compartment: cytosol
Catalysed by: Homologues of YUCCA like (LOC_OS01G45760.1), oxidoreductase activity, acting on paired donors, with incorporation or reduction of molecular oxygen, NAD(P)H as one donor, and incorporation of one atom of oxygen (EC 1.14.13)
Where:
  Homologues of YUCCA like (LOC_OS01G45760.1) = any of YUC3-2, YUC2, YUC2-2, YUC1-1, YUC1-2, YUC3-1

5. Indole-3-acetaldehyde oxidase
Inputs: indole acetaldehyde + O2 + H2O
Outputs: IAA + H2O2
Compartment: cytosol
Catalysed by: Homologues of Indole-3-acetaldehyde oxidase (LOC_OS07G18120.1), indole-3-acetaldehyde oxidase activity (EC 1.2.3.7)
Where:
  indole acetaldehyde = indol-3-ylacetaldehyde
  Homologues of Indole-3-acetaldehyde oxidase (LOC_OS07G18120.1) = any of AO1-2, AO2-2, AO1B-2, AO2-1, LOC9656468

6. indole-3-acetonitrile+H2O->ammonia+indole-3-acetate
Inputs: indole-3-acetonitrile + H2O
Outputs: NH3 + IAA
Compartment: cytosol
Catalysed by: Homologues of Indole-3-acetonitrile nitrilase (LOC_OS02G42330.1), nitrilase activity (EC 3.5.5.1)
Where:
  Homologues of Indole-3-acetonitrile nitrilase (LOC_OS02G42330.1) = any of LOC9635086, LOC9641316

Genes (24): AO1-2, AO1B-2, AO2-1, AO2-2, LOC9631173, LOC9631175, LOC9631636, LOC9631762, LOC9631994, LOC9634656, LOC9635086, LOC9639938, LOC9641316, LOC9649083, LOC9653434, LOC9656468, LOC9660958, TYDC4A, YUC1-1, YUC1-2, YUC2, YUC2-2, YUC3-1, YUC3-2